A KEGG organism pathway
Organism: Hyphomicrobium nitrativorans (Prokaryotes > Bacteria > Alphaproteobacteria > Hyphomicrobium)
Genes are placed on KEGG's reference pathway by orthology. The organism may not use every step.

[Reactions]
* Cyclohexane-1-carboxylate => trans-4-Hydroxycyclohexanecarboxylate. Cyclohexane-1-carboxylate + 2 Reduced ferredoxin + Oxygen + 2 H+ <=> trans-4-Hydroxycyclohexanecarboxylate + 2 Oxidized ferredoxin + H2O (R13327, EC 1.14.15.40). Catalysed by ferredoxin, 2Fe-2S: W911_11090.
* Catechol => 2-Hydroxymuconate semialdehyde. Catechol + Oxygen <=> 2-Hydroxymuconate semialdehyde (R00816, EC 1.13.11.2). Catalysed by catechol 2,3-dioxygenase: W911_01655.
* 3-Hydroxypimeloyl-CoA => 3-Oxopimeloyl-CoA. 3-Hydroxypimeloyl-CoA + NAD+ <=> 3-Oxopimeloyl-CoA + NADH + H+ (R05305, EC 1.1.1.35). Catalysed by 3-hydroxyacyl-CoA dehydrogenase / enoyl-CoA hydratase / 3-hydroxybutyryl-CoA epimerase: W911_11555.
* Crotonoyl-CoA => (S)-3-Hydroxybutanoyl-CoA. (S)-3-Hydroxybutanoyl-CoA <=> Crotonoyl-CoA + H2O (R03026, EC 4.2.1.17). Catalysed by enoyl-CoA hydratase: W911_00745; 3-hydroxyacyl-CoA dehydrogenase / enoyl-CoA hydratase / 3-hydroxybutyryl-CoA epimerase: W911_11555.
* (S)-3-Hydroxybutanoyl-CoA => Acetoacetyl-CoA. (S)-3-Hydroxybutanoyl-CoA + NADP+ <=> Acetoacetyl-CoA + NADPH + H+ (R01976, EC 1.1.1.157). Catalysed by 3-hydroxybutyryl-CoA dehydrogenase: W911_02445.
* Acetoacetyl-CoA => Acetyl-CoA. 2 Acetyl-CoA <=> CoA + Acetoacetyl-CoA (R00238, EC 2.3.1.9). Catalysed by acetyl-CoA C-acetyltransferase: W911_02960, W911_04560, W911_11550.
* 3-Sulfocatechol => 2-Hydroxymuconate. 3-Sulfocatechol + Oxygen + H2O <=> 2-Hydroxymuconate + Sulfite (R07795, EC 1.13.11.2). Catalysed by catechol 2,3-dioxygenase: W911_01655.

The pathway described above: Benzoate degradation - Hyphomicrobium nitrativorans
KEGG pathway hni00362
Class: Metabolism > Xenobiotics biodegradation and metabolism
